Organism: Nocardia aurantia. Proteins placed by automatic annotation (unreviewed entries).

Sub-pathway: (S)-malate from isocitrate
Step 2 of 2: malate synthase (EC 2.3.3.9). Genes: glcB_1 (NRB56_18290, A0A7K0DKD7)
  glyoxylate + acetyl-CoA + H2O = (S)-malate + CoA + H(+) [RHEA:18181]

Pathway: glyoxylate cycle (carbohydrate metabolism) in Nocardia aurantia.
